A KEGG organism pathway
Organism: Polycladomyces abyssicola (Prokaryotes > Bacteria > Bacilli > Polycladomyces)
Projected from a reference pathway through KEGG orthologs, so not all of it need apply to this organism.

Reaction sequence 1 (genes listed for only part of it):
1. L-Aspartate => 4-Phospho-L-aspartate. ATP + L-Aspartate <=> ADP + 4-Phospho-L-aspartate (R00480, EC 2.7.2.4). Catalysed by aspartate kinase: dapG (JIR001_18230), JIR001_09490.
2. 4-Phospho-L-aspartate => L-Aspartate 4-semialdehyde. L-Aspartate 4-semialdehyde + Orthophosphate + NADP+ <=> 4-Phospho-L-aspartate + NADPH + H+ (R02291, EC 1.2.1.11). Catalysed by aspartate-semialdehyde dehydrogenase: asd (JIR001_18240).
3. L-Aspartate 4-semialdehyde <=> L-Homoserine. L-Homoserine + NAD+ <=> L-Aspartate 4-semialdehyde + NADH + H+ (R01773, EC 1.1.1.3). Catalysed by homoserine dehydrogenase: JIR001_25810. Alternatively: L-Homoserine + NADP+ <=> L-Aspartate 4-semialdehyde + NADPH + H+ (R01775, EC 1.1.1.3). Catalysed by homoserine dehydrogenase: JIR001_25810.
4. L-Homoserine <=> O-Succinyl-L-homoserine. Succinyl-CoA + L-Homoserine <=> CoA + O-Succinyl-L-homoserine (R01777, EC 2.3.1.46). Catalysed by homoserine O-acetyltransferase/O-succinyltransferase: metX (JIR001_09540).
5. O-Succinyl-L-homoserine => L-Cystathionine. O-Succinyl-L-homoserine + L-Cysteine <=> L-Cystathionine + Succinate (R03260, EC 2.5.1.48). Catalysed by cystathionine gamma-synthase: JIR001_14970, JIR001_22450.
6. From the product of step 3: L-Homoserine => O-Phospho-L-homoserine. ATP + L-Homoserine <=> ADP + O-Phospho-L-homoserine (R01771, EC 2.7.1.39). Catalysed by homoserine kinase: thrB (JIR001_10640).
7. O-Phospho-L-homoserine => L-Cystathionine. Reaction R13363. No gene is listed for this step.
8. L-Cystathionine => L-Homocysteine. L-Cystathionine + H2O <=> L-Homocysteine + Ammonia + Pyruvate (R01286, EC 4.4.1.13). Catalysed by cysteine-S-conjugate beta-lyase: metC-2 (JIR001_22440).
9. L-Homocysteine => L-Methionine. 5-Methyltetrahydrofolate + L-Homocysteine <=> Tetrahydrofolate + L-Methionine (R00946, EC 2.1.1.13). Catalysed by 5-methyltetrahydrofolate--homocysteine methyltransferase: JIR001_28430; methionine synthase / methylenetetrahydrofolate reductase (NADH): yitJ (JIR001_28420).

Reaction sequence 2:
1. L-Serine <=> O-Acetyl-L-serine. L-Serine + Acetyl-CoA <=> O-Acetyl-L-serine + CoA (R00586, EC 2.3.1.30). Catalysed by serine O-acetyltransferase: cysE (JIR001_01520).
2. O-Acetyl-L-serine + Hydrogen sulfide => L-Cysteine. O-Acetyl-L-serine + Hydrogen sulfide <=> L-Cysteine + Acetate (R00897, EC 2.5.1.47). Catalysed by cysteine synthase: JIR001_20580, cysK (JIR001_00890).

Reaction sequence 3 (genes listed for only part of it):
1. L-Methionine => S-Adenosyl-L-methionine. Orthophosphate + Diphosphate + S-Adenosyl-L-methionine <=> ATP + L-Methionine + H2O (R00177, EC 2.5.1.6). Catalysed by S-adenosylmethionine synthetase: metK (JIR001_29960).
2. S-Adenosyl-L-methionine => S-Adenosylmethioninamine. S-Adenosyl-L-methionine + H+ <=> S-Adenosylmethioninamine + CO2 (R00178, EC 4.1.1.50). Catalysed by S-adenosylmethionine decarboxylase: speD (JIR001_28290).
3. S-Adenosylmethioninamine => 5'-Methylthioadenosine. S-Adenosylmethioninamine + Putrescine <=> 5'-Methylthioadenosine + Spermidine (R01920, EC 2.5.1.16). Catalysed by spermidine synthase: JIR001_25570, speE (JIR001_31500).
4. 5'-Methylthioadenosine => 5-Methylthio-D-ribose. 5'-Methylthioadenosine + H2O <=> Adenine + 5-Methylthio-D-ribose (R01401, EC 3.2.2.9). Catalysed by adenosylhomocysteine nucleosidase: mtnN (JIR001_24600).
5. 5-Methylthio-D-ribose => S-Methyl-5-thio-D-ribose 1-phosphate. ATP + 5-Methylthio-D-ribose <=> ADP + S-Methyl-5-thio-D-ribose 1-phosphate (R04143, EC 2.7.1.100). Catalysed by 5-methylthioribose kinase: mtnK (JIR001_28050).
  Alternative to steps 4-5: 5'-Methylthioadenosine => S-Methyl-5-thio-D-ribose 1-phosphate. 5'-Methylthioadenosine + Orthophosphate <=> Adenine + S-Methyl-5-thio-D-ribose 1-phosphate (R01402, EC 2.4.2.28). Catalysed by purine-nucleoside/S-methyl-5'-thioadenosine phosphorylase / adenosine deaminase: JIR001_20220.
6. S-Methyl-5-thio-D-ribose 1-phosphate <=> S-Methyl-5-thio-D-ribulose 1-phosphate (R04420, EC 5.3.1.23). Catalysed by methylthioribose-1-phosphate isomerase: mtnA1 (JIR001_28040).
7. S-Methyl-5-thio-D-ribulose 1-phosphate => 2,3-Diketo-5-methylthiopentyl-1-phosphate. S-Methyl-5-thio-D-ribulose 1-phosphate <=> 2,3-Diketo-5-methylthiopentyl-1-phosphate + H2O (R07392, EC 4.2.1.109). Catalysed by methylthioribulose-1-phosphate dehydratase: mtnB (JIR001_28070).
8. 2,3-Diketo-5-methylthiopentyl-1-phosphate <=> 2-Hydroxy-3-keto-5-methylthiopentenyl-1-phosphate (R07393, EC 5.3.2.5). Catalysed by 2,3-diketo-5-methylthiopentyl-1-phosphate enolase: mtnW (JIR001_28090).
9. 2-Hydroxy-3-keto-5-methylthiopentenyl-1-phosphate => 1,2-Dihydroxy-5-(methylthio)pent-1-en-3-one. 2-Hydroxy-3-keto-5-methylthiopentenyl-1-phosphate + H2O <=> 1,2-Dihydroxy-5-(methylthio)pent-1-en-3-one + Orthophosphate (R07394, EC 3.1.3.87). Catalysed by 2-hydroxy-3-keto-5-methylthiopentenyl-1-phosphate phosphatase: mtnX (JIR001_28080).
10. 1,2-Dihydroxy-5-(methylthio)pent-1-en-3-one => 4-Methylthio-2-oxobutanoic acid. 1,2-Dihydroxy-5-(methylthio)pent-1-en-3-one + Oxygen <=> 4-Methylthio-2-oxobutanoic acid + Formate (R07364, EC 1.13.11.54). Catalysed by 1,2-dihydroxy-3-keto-5-methylthiopentene dioxygenase: mtnD (JIR001_28060).
11. 4-Methylthio-2-oxobutanoic acid => L-Methionine. Reaction R07396 or R12507. No gene is listed for this step.

Reaction sequence 4 (genes listed for only part of it):
1. L-Methionine => S-Adenosyl-L-methionine. Reaction R00177 (metK), as in step 1 of reaction sequence 3.
2. S-Adenosyl-L-methionine <=> S-Adenosyl-L-homocysteine (R10404, EC 2.1.1.-). Catalysed by putative AdoMet-dependent methyltransferase: JIR001_24400, JIR001_04280.
3. S-Adenosyl-L-homocysteine => S-Ribosyl-L-homocysteine. S-Adenosyl-L-homocysteine + H2O <=> S-Ribosyl-L-homocysteine + Adenine (R00194, EC 3.2.2.9). Catalysed by adenosylhomocysteine nucleosidase: mtnN.
4. S-Ribosyl-L-homocysteine => L-Homocysteine. Reaction R01291. No gene is listed for this step.
5. L-Homocysteine => L-Cystathionine. O-Acetyl-L-serine + L-Homocysteine <=> L-Cystathionine + Acetate (R10305, EC 2.5.1.134). Catalysed by cystathionine beta-synthase (O-acetyl-L-serine): cysM (JIR001_06870).
6. L-Cystathionine <=> L-Cysteine. L-Cystathionine + H2O <=> L-Cysteine + Ammonia + 2-Oxobutanoate (R01001, EC 4.4.1.1). Catalysed by cystathionine gamma-lyase: mdeA (JIR001_31160); cystathionine gamma-lyase / homocysteine desulfhydrase: JIR001_06880.

Further reactions:
  S-Adenosyl-L-homocysteine => L-Homocysteine. S-Adenosyl-L-homocysteine + H2O <=> Adenosine + L-Homocysteine (R00192, EC 3.13.2.1). Catalysed by adenosylhomocysteinase: JIR001_20430.
  Methanethiol => L-Methionine. O-Acetyl-L-homoserine + Methanethiol <=> L-Methionine + Acetate (R00651, EC 2.5.1.49). Catalysed by O-acetylhomoserine (thiol)-lyase: JIR001_22470.
  5'-Methylthioadenosine => 5'-S-Methyl-5'-thioinosine. 5'-Methylthioadenosine + H2O <=> 5'-S-Methyl-5'-thioinosine + Ammonia (R09660, EC 3.5.4.31). Catalysed by 5-methylthioadenosine/S-adenosylhomocysteine deaminase: mtaD (JIR001_16240).
  1,2-Dihydroxy-5-(methylthio)pent-1-en-3-one => 3-(Methylthio)propanoate. 1,2-Dihydroxy-5-(methylthio)pent-1-en-3-one + Oxygen <=> 3-(Methylthio)propanoate + Formate + CO (R07363, EC 1.13.11.53). Catalysed by 1,2-dihydroxy-3-keto-5-methylthiopentene dioxygenase: mtnD.
  S-Inosyl-L-homocysteine => S-Adenosyl-L-homocysteine. S-Adenosyl-L-homocysteine + H2O <=> S-Inosyl-L-homocysteine + Ammonia (R00193, EC 3.5.4.28). Catalysed by 5-methylthioadenosine/S-adenosylhomocysteine deaminase: mtaD.
  L-Homoserine => O-Acetyl-L-homoserine. Acetyl-CoA + L-Homoserine <=> CoA + O-Acetyl-L-homoserine (R01776, EC 2.3.1.31). Catalysed by homoserine O-acetyltransferase/O-succinyltransferase: metX.
  O-Acetyl-L-homoserine => L-Homocysteine. O-Acetyl-L-homoserine + Hydrogen sulfide <=> L-Homocysteine + Acetate (R01287, EC 2.5.1.49). Catalysed by O-acetylhomoserine (thiol)-lyase: JIR001_22470.
  O-Acetyl-L-homoserine => L-Homocysteine. O-Acetyl-L-homoserine + Thiosulfate + Thioredoxin + H+ <=> L-Homocysteine + Sulfite + Thioredoxin disulfide + Acetate (R02026). Catalysed by cystathionine gamma-synthase: JIR001_14970, JIR001_22450; O-acetylhomoserine (thiol)-lyase: JIR001_22470.
  O-Acetyl-L-homoserine => L-Cystathionine. O-Acetyl-L-homoserine + L-Cysteine <=> L-Cystathionine + Acetate (R03217, EC 2.5.1.48). Catalysed by cystathionine gamma-synthase: JIR001_14970, JIR001_22450.
  O-Succinyl-L-homoserine => 2-Oxobutanoate. O-Succinyl-L-homoserine + H2O <=> 2-Oxobutanoate + Succinate + Ammonia (R00999, EC 2.5.1.48). Catalysed by cystathionine gamma-synthase: JIR001_14970, JIR001_22450.
  2-Oxobutanoate <=> (S)-2-Aminobutanoate. (S)-2-Aminobutanoate + 2-Oxoglutarate <=> 2-Oxobutanoate + L-Glutamate (R10991, EC 2.6.1.42). Catalysed by branched-chain amino acid aminotransferase: ilvE (JIR001_10660).
  O-Succinyl-L-homoserine => L-Homocysteine. O-Succinyl-L-homoserine + Hydrogen sulfide <=> L-Homocysteine + Succinate (R01288, EC 2.5.1.48). Catalysed by cystathionine gamma-synthase: JIR001_14970, JIR001_22450.
  L-Cysteine <=> Pyruvate. L-Cysteine + H2O <=> Hydrogen sulfide + Pyruvate + Ammonia (R00782, EC 4.4.1.1, 4.4.1.13). Catalysed by cystathionine gamma-lyase: mdeA; cysteine-S-conjugate beta-lyase: metC-2; cystathionine gamma-lyase / homocysteine desulfhydrase: JIR001_06880.
  L-Cysteine => 3-Sulfino-L-alanine. L-Cysteine + Oxygen <=> 3-Sulfino-L-alanine (R00893, EC 1.13.11.20). Catalysed by cysteine dioxygenase: cdoA (JIR001_28910).
  3-Sulfino-L-alanine => 3-Sulfinylpyruvate. 3-Sulfino-L-alanine + 2-Oxoglutarate <=> 3-Sulfinylpyruvate + L-Glutamate (R02619, EC 2.6.1.1). Catalysed by aspartate aminotransferase: aspB (JIR001_16310).
  Mercaptopyruvate => 3-Mercaptolactate. 3-Mercaptolactate + NAD+ <=> Mercaptopyruvate + NADH + H+ (R03104, EC 1.1.1.27). Catalysed by L-lactate dehydrogenase: ldh1 (JIR001_25460).
  L-Cysteine <=> Mercaptopyruvate. L-Cysteine + 2-Oxoglutarate <=> Mercaptopyruvate + Glutamate (R00896, EC 2.6.1.1). Catalysed by aspartate aminotransferase: aspB.
  L-Cysteate <=> 3-Sulfopyruvate. L-Cysteate + 2-Oxoglutarate <=> 3-Sulfopyruvate + L-Glutamate (R02433, EC 2.6.1.1). Catalysed by aspartate aminotransferase: aspB.
  L-Cystine => Thiocysteine. L-Cystine + H2O <=> Pyruvate + Ammonia + Thiocysteine (R02408, EC 4.4.1.1, 4.4.1.13). Catalysed by cystathionine gamma-lyase: mdeA; cysteine-S-conjugate beta-lyase: metC-2; cystathionine gamma-lyase / homocysteine desulfhydrase: JIR001_06880.
  L-Serine => Dehydroalanine. L-Serine <=> Dehydroalanine + H2O (R00590, EC 4.3.1.17). Catalysed by L-serine dehydratase: sdaAA (JIR001_19570), sdaAB (JIR001_19580).
  3-Phosphonooxypyruvate <=> 3-Phospho-D-glycerate. 3-Phospho-D-glycerate + NAD+ <=> 3-Phosphonooxypyruvate + NADH + H+ (R01513, EC 1.1.1.95). Catalysed by D-3-phosphoglycerate dehydrogenase / 2-oxoglutarate reductase: JIR001_13490, serA (JIR001_15130).
  O-Phospho-L-serine => L-Cysteine. O-Phospho-L-serine + Hydrogen sulfide <=> L-Cysteine + Orthophosphate (R07274, EC 2.5.1.47). Catalysed by cysteine synthase: JIR001_20580, cysK.
  1-Aminocyclopropane-1-carboxylate => 2-Oxobutanoate. 1-Aminocyclopropane-1-carboxylate + H2O <=> 2-Oxobutanoate + Ammonia (R00997, EC 3.5.99.7). Catalysed by 1-aminocyclopropane-1-carboxylate deaminase: JIR001_16070.
  L-Methionine S-oxide => L-Methionine. L-Methionine + Thioredoxin disulfide + H2O <=> L-Methionine S-oxide + Thioredoxin (R02025, EC 1.8.4.14). Catalysed by L-methionine (R)-S-oxide reductase: JIR001_24370.
  (2R)-3-Sulfolactate <=> 3-Sulfopyruvate. (2R)-3-Sulfolactate + NAD+ <=> 3-Sulfopyruvate + NADH + H+ (R07136, EC 1.1.1.37). Catalysed by malate dehydrogenase: mdh (JIR001_08440).

Compounds on the reference map, across all species:
S-Adenosyl-L-methionine; S-Adenosyl-L-homocysteine; Pyruvate; L-Alanine; L-Aspartate; Glutathione; Sulfate; L-Serine; L-Methionine; Sulfite; L-Cysteine; 2-Oxobutanoate; L-Homocysteine; 5'-Methylthioadenosine; 3-Phospho-D-glycerate; L-Homoserine; Hydrogen sulfide; Methanethiol; L-Aspartate 4-semialdehyde; L-Cystine; L-Cysteate; 3-Sulfino-L-alanine; D-Cysteine; Mercaptopyruvate; O-Acetyl-L-serine; O-Phospho-L-serine; O-Acetyl-L-homoserine; O-Succinyl-L-homoserine; S-Adenosylmethioninamine; 4-Methylthio-2-oxobutanoic acid; 1-Aminocyclopropane-1-carboxylate; L-Homocystine; Thiocysteine; Dehydroalanine; L-Cystathionine; (S)-2-Aminobutanoate; L-Methionine S-oxide; 4-Phospho-L-aspartate; 5-Methylthio-D-ribose; N-Formylmethionine; 3-Phosphonooxypyruvate; S-Inosyl-L-homocysteine; S-Ribosyl-L-homocysteine; S-Methyl-5-thio-D-ribose 1-phosphate; S-Methyl-5-thio-D-ribulose 1-phosphate; Nicotianamine; Aminoacyl-L-methionine; S-Glutathionyl-L-cysteine; 3-Sulfinylpyruvate; 3-Sulfopyruvate; 3-Mercaptolactate; S-Sulfo-L-cysteine; Ethylene; 3-(Methylthio)propanoate; Sulfur dioxide; 1-Deoxy-D-xylulose 5-phosphate; HSO3-; (S)-3-Sulfolactate; (2R)-3-Sulfolactate; 1,2-Dihydroxy-5-(methylthio)pent-1-en-3-one; 2,3-Diketo-5-methylthiopentyl-1-phosphate; 2-Hydroxy-3-keto-5-methylthiopentenyl-1-phosphate; N-Acyl-L-homoserine lactone; 5'-S-Methyl-5'-thioinosine; gamma-L-Glutamyl-L-2-aminobutyrate; Ophthalmate; S-Methyl-1-thio-D-xylulose 5-phosphate

Name of this pathway: Cysteine and methionine metabolism - Polycladomyces abyssicola
KEGG pathway pabs00270
Class: Metabolism > Amino acid metabolism

Cysteine and methionine are sulfur-containing amino acids. Cysteine is synthesized from serine through different pathways in different organism groups. In bacteria and plants, cysteine is converted from serine (via acetylserine) by transfer of hydrogen sulfide. In animals, methionine-derived homocysteine is used as sulfur source and its condensation product with serine (cystathionine) is converted to cysteine. Cysteine is metabolized to pyruvate in multiple routes. Methionine is an essential amino acid, which animals cannot synthesize. In bacteria and plants, methionine is synthesized from aspartate. S-Adenosylmethionine (SAM), synthesized from methionine and ATP, is a methyl group donor in many important transfer reactions including DNA methylation for regulation of gene expression. SAM may also be used to regenerate methionine in the methionine salvage pathway.

Modules complete in this genome:
  Cysteine biosynthesis, serine => cysteine (M00021)
  Methionine biosynthesis, aspartate => homoserine => methionine (M00017)

Related pathways:
  Glycolysis / Gluconeogenesis; Alanine, aspartate and glutamate metabolism; Glycine, serine and threonine metabolism; Valine, leucine and isoleucine biosynthesis; Taurine and hypotaurine metabolism; Glutathione metabolism; Pyruvate metabolism; Propanoate metabolism; Pantothenate and CoA biosynthesis; Terpenoid backbone biosynthesis; Sulfur metabolism
